UMP biosynthesis via de novo pathway in Moraxella cuniculi DSM 21768

Class: Pyrimidine metabolism. Proteins placed by automatic annotation (unreviewed entries).

Sub-pathway: (S)-dihydroorotate from bicarbonate
Step 1 of 3: carbamoyl-phosphate synthase (glutamine-hydrolyzing) (EC 6.3.5.5); glutaminase (EC 3.5.1.2). Genes: carA (SAMN02745664_10855, A0A1N7EY48)
  hydrogencarbonate + L-glutamine + 2 ATP + H2O = carbamoyl phosphate + L-glutamate + 2 ADP + phosphate + 2 H(+) [RHEA:18633]
  L-glutamine + H2O = L-glutamate + NH4(+) [RHEA:15889]
Step 1 of 3: carbamoyl-phosphate synthase (glutamine-hydrolyzing) (EC 6.3.5.5); carbamoyl-phosphate synthase (ammonia) (EC 6.3.4.16). Genes: carB (SAMN02745664_10856, A0A1N7EYA3)
  hydrogencarbonate + L-glutamine + 2 ATP + H2O = carbamoyl phosphate + L-glutamate + 2 ADP + phosphate + 2 H(+) [RHEA:18633]
  hydrogencarbonate + NH4(+) + 2 ATP = carbamoyl phosphate + 2 ADP + phosphate + 2 H(+) [RHEA:18029]
Step 2 of 3: aspartate carbamoyltransferase (EC 2.1.3.2). Genes: pyrB (SAMN02745664_10125, A0A1N7D6F9)
  carbamoyl phosphate + L-aspartate = N-carbamoyl-L-aspartate + phosphate + H(+) [RHEA:20013]
Step 3 of 3: dihydroorotase (EC 3.5.2.3). Genes: pyrC (SAMN02745664_101158, A0A1N7DC66)
  (S)-dihydroorotate + H2O = N-carbamoyl-L-aspartate + H(+) [RHEA:24296]

Sub-pathway: orotate from (S)-dihydroorotate (quinone route)
Step 1 of 1: dihydroorotate dehydrogenase (quinone) (EC 1.3.5.2). Genes: pyrD (SAMN02745664_11711, A0A1N7FTJ8)
  (S)-dihydroorotate + a quinone = orotate + a quinol [RHEA:30187]

Sub-pathway: UMP from orotate
Step 1 of 2: orotate phosphoribosyltransferase (EC 2.4.2.10). Genes: pyrE (SAMN02745664_10335, A0A1N7E305)
  orotidine 5'-phosphate + diphosphate = orotate + 5-phospho-alpha-D-ribose 1-diphosphate [RHEA:10380]
Step 2 of 2: orotidine-5'-phosphate decarboxylase (EC 4.1.1.23). Genes: pyrF (SAMN02745664_11737, A0A1N7FUF5)
  orotidine 5'-phosphate + H(+) = UMP + CO2 [RHEA:11596]
